Arginine biosynthesis in Methylophaga nitratireducenticrescens JAM1

Genome GCF_000260985.4 (Gammaproteobacteria); 12 of 12 orthologous groups present.

- ArgA, N-acetylglutamate synthase (COG1246; EC 2.3.1.1): Q7A_RS00140 (WP_014705266.1, 431 aa), Q7A_RS08230 (WP_238595891.1, 162 aa)
  L-glutamate + acetyl-CoA = N-acetyl-L-glutamate + CoA + H(+)
- ArgJ, Glutamate N-acetyltransferase (ornithine transacetylase) (COG1364; EC 2.3.1.1;EC 2.3.1.35): Q7A_RS04985 (WP_014706244.1, 408 aa)
  L-glutamate + acetyl-CoA = N-acetyl-L-glutamate + CoA + H(+); N(2)-acetyl-L-ornithine + L-glutamate = N-acetyl-L-glutamate + L-ornithine
- ArgB, N-acetylglutamate kinase (COG0548; EC 2.7.2.8): Q7A_RS00140 (WP_014705266.1, 431 aa), Q7A_RS14460 (WP_014707582.1, 301 aa)
  N-acetyl-L-glutamate + ATP = N-acetyl-L-glutamyl 5-phosphate + ADP
- ArgC, N-acetyl-gamma-glutamylphosphate reductase (COG0002; EC 1.2.1.38): Q7A_RS00620 (WP_014705369.1, 342 aa)
  N-acetyl-L-glutamate 5-semialdehyde + phosphate + NADP(+) = N-acetyl-L-glutamyl 5-phosphate + NADPH + H(+)
- ArgD, Acetylornithine aminotransferase (COG0160; EC 2.6.1.11): Q7A_RS05785 (WP_014706399.1, 426 aa), Q7A_RS07190 (WP_014706676.1, 453 aa), Q7A_RS15405 (WP_089418551.1, 98 aa), Q7A_RS15410 (WP_089418552.1, 75 aa), Q7A_RS15415 (WP_202971539.1, 194 aa)
  N(2)-acetyl-L-ornithine + 2-oxoglutarate = N-acetyl-L-glutamate 5-semialdehyde + L-glutamate
- ArgD, Acetylornithine aminotransferase (COG4992; EC 2.6.1.11;EC 2.6.1.17): Q7A_RS09935 (WP_014707222.1, 399 aa)
  N(2)-acetyl-L-ornithine + 2-oxoglutarate = N-acetyl-L-glutamate 5-semialdehyde + L-glutamate; N-succinyl-(2S,6S)-2,6-diaminopimelate + 2-oxoglutarate = (S)-2-succinylamino-6-oxoheptanedioate + L-glutamate
- ArgE, Acetylornithine deacetylase (COG0624; EC 3.5.1.16): Q7A_RS05650 (WP_014706371.1, 380 aa)
  N(2)-acetyl-L-ornithine + H2O = L-ornithine + acetate
- CarA, Carbamoylphosphate synthase small subunit (COG0505; EC 6.3.5.5): Q7A_RS12845 (WP_014708040.1, 376 aa)
  hydrogencarbonate + L-glutamine + 2 ATP + H2O = carbamoyl phosphate + L-glutamate + 2 ADP + phosphate + 2 H(+)
- CarB, Carbamoylphosphate synthase large subunit (COG0458; EC 6.3.5.5): Q7A_RS12840 (WP_014708039.1, 1072 aa)
  hydrogencarbonate + L-glutamine + 2 ATP + H2O = carbamoyl phosphate + L-glutamate + 2 ADP + phosphate + 2 H(+)
- ArgF, Ornithine carbamoyltransferase (COG0078; EC 2.1.3.3): Q7A_RS09930 (WP_014707221.1, 298 aa)
  carbamoyl phosphate + L-ornithine = L-citrulline + phosphate + H(+)
- ArgG, Argininosuccinate synthase (COG0137; EC 6.3.4.5): Q7A_RS10130 (WP_014707263.1, 402 aa)
  L-citrulline + L-aspartate + ATP = 2-(N(omega)-L-arginino)succinate + AMP + diphosphate + H(+)
- ArgH, Argininosuccinate lyase (COG0165; EC 4.3.2.1): Q7A_RS00755 (WP_014705397.1, 460 aa)
  2-(N(omega)-L-arginino)succinate = fumarate + L-arginine
